# Pentose phosphate pathway - Candidatus Electrothrix laxa
KEGG pathway elax00030
Organism: Candidatus Electrothrix laxa (Prokaryotes > Bacteria > Thermodesulfobacteriota > Electrothrix)
The steps and any description are KEGG's general ones. This genome's genes are matched to them by orthology.
Only part of this genome's gene assignments is listed here.
Class: Metabolism > Carbohydrate metabolism

[Pentose phosphate pathway, non-oxidative phase, fructose-6P => ribose-5P (module M00007, complete in this genome)]
1) D-Fructose 6-phosphate + D-Glyceraldehyde 3-phosphate <=> D-Erythrose 4-phosphate + D-Xylulose 5-phosphate. Reaction R01067.
2) D-Erythrose 4-phosphate + D-Fructose 6-phosphate <=> Sedoheptulose 7-phosphate + D-Glyceraldehyde 3-phosphate. Sedoheptulose 7-phosphate + D-Glyceraldehyde 3-phosphate <=> D-Erythrose 4-phosphate + D-Fructose 6-phosphate (R08575, EC 2.2.1.2). Catalysed by transaldolase: fsa (KKHLCK_12830).
3) Sedoheptulose 7-phosphate + D-Glyceraldehyde 3-phosphate <=> D-Ribose 5-phosphate + D-Xylulose 5-phosphate. Reaction R01641.
4) D-Xylulose 5-phosphate <=> D-Ribulose 5-phosphate. D-Ribulose 5-phosphate <=> D-Xylulose 5-phosphate (R01529, EC 5.1.3.1). Catalysed by ribulose-phosphate 3-epimerase: rpe (KKHLCK_13665).
5) D-Ribulose 5-phosphate <=> D-Ribose 5-phosphate. D-Ribose 5-phosphate <=> D-Ribulose 5-phosphate (R01056, EC 5.3.1.6). Catalysed by ribose 5-phosphate isomerase B: rpiB (KKHLCK_12205).

[Further reactions]
  beta-D-Glucose 6-phosphate => D-Glucono-1,5-lactone 6-phosphate. beta-D-Glucose 6-phosphate + NADP+ <=> D-Glucono-1,5-lactone 6-phosphate + NADPH + H+ (R02736, EC 1.1.1.363, 1.1.1.49). Catalysed by glucose-6-phosphate 1-dehydrogenase: zwf (KKHLCK_12970).
  beta-D-Glucose 6-phosphate => D-Glucono-1,5-lactone 6-phosphate. beta-D-Glucose 6-phosphate + NAD+ <=> D-Glucono-1,5-lactone 6-phosphate + NADH + H+ (R10907, EC 1.1.1.363). Catalysed by glucose-6-phosphate 1-dehydrogenase: zwf.

[Modules complete in this genome]
  Pentose phosphate pathway, non-oxidative phase, fructose-6P => ribose-5P (M00007)
  Entner-Doudoroff pathway, glucose-6P => glyceraldehyde-3P + pyruvate (M00008)
